MapMan bin: Vesicle trafficking > multi-pathway trafficking regulation > clathrin coated vesicle (CCV) machinery > CCV accessory factor activities > accessory protein (PlCALM3)
Species: Manihot esculenta
Database: MapMan bin assignment (MapMan store resource 540)
Identifier: 22.5.1.8.7
Parent bin: Vesicle trafficking > multi-pathway trafficking regulation > clathrin coated vesicle (CCV) machinery > CCV accessory factor activities

Genes assigned to this bin (2):
- LOC110599922 (putative clathrin assembly protein At5g35200)
- LOC110617623 (putative clathrin assembly protein At5g35200)
